Organism: Erythrobacter dokdonensis DSW-74. Proteins placed by automatic annotation (unreviewed entries).

Member: glycerol-3-phosphate dehydrogenase [NAD(P)(+)] (EC 1.1.1.94); glycerol-3-phosphate dehydrogenase (NAD(+)) (EC 1.1.1.8). Genes: gpsA (I603_0120, A0A1A7BHN1)
  sn-glycerol 3-phosphate + NAD(+) = dihydroxyacetone phosphate + NADH + H(+) [RHEA:11092]
  sn-glycerol 3-phosphate + NADP(+) = dihydroxyacetone phosphate + NADPH + H(+) [RHEA:11096]

Pathway: glycerophospholipid metabolism (membrane lipid metabolism) in Erythrobacter dokdonensis DSW-74.
